Pentose phosphate pathway in Cutibacterium acnes PA 12 1 L1
Subsystem of AGORA2 Cutibacterium acnes PA 12 1 L1, a genome-scale metabolic model of Cutibacterium acnes PA 12 1 L1, version 2.01. It holds 21 reactions and 21 genes.

1. arabinose isomerase, EC 5.3.1.3
   D-Arabinose <=> D-ribulose  (cytosol)

2. D-Ribulokinase, EC 2.7.1.47
   ATP + D-ribulose => ADP + proton + D-ribulose 5-phosphate(2-)  (cytosol)

3. Ribulose 5-Phosphate 3-Epimerase, EC 5.1.3.1
   D-ribulose 5-phosphate(2-) <=> D-xylulose 5-phosphate(2-)  (cytosol)
   Genes: Cutibacterium_acnes_PA_12_1_L1__.RAST.CDS.1243

4. Transketolase, EC 2.2.1.1
   alpha-D-Ribose 5-phosphate + D-xylulose 5-phosphate(2-) <=> Glyceraldehyde 3-phosphate + Sedoheptulose 7-phosphate  (cytosol)
   Genes: Cutibacterium_acnes_PA_12_1_L1__.RAST.CDS.2385

5. 2-Deoxy-D-ribose-5-phosphate acetaldehyde-lyase, EC 4.1.2.4
   2-deoxy-D-ribose 5-phosphate(2-) <=> Acetaldehyde + Glyceraldehyde 3-phosphate  (cytosol)
   Genes: Cutibacterium_acnes_PA_12_1_L1__.RAST.CDS.1259 or Cutibacterium_acnes_PA_12_1_L1__.RAST.CDS.2101

6. 2-dehydro-3-deoxy-D-gluconate-6-phosphate, EC 4.1.2.14
   2-Dehydro-3-deoxy-D-gluconate 6-phosphate <=> Glyceraldehyde 3-phosphate + Pyruvate  (cytosol)
   Genes: Cutibacterium_acnes_PA_12_1_L1__.RAST.CDS.391 and Cutibacterium_acnes_PA_12_1_L1__.RAST.CDS.391

7. Transaldolase, EC 2.2.1.2
   Glyceraldehyde 3-phosphate + Sedoheptulose 7-phosphate <=> D-Erythrose 4-phosphate + D-Fructose 6-phosphate  (cytosol)
   Genes: Cutibacterium_acnes_PA_12_1_L1__.RAST.CDS.474

8. Sedoheptulose 1,7-bisphosphate D-glyceraldehyde-3-phosphate-lyase, EC 4.1.2.13
   Sedoheptulose 1,7-bisphosphate <=> Dihydroxyacetone phosphate + D-Erythrose 4-phosphate  (cytosol)
   Genes: Cutibacterium_acnes_PA_12_1_L1__.RAST.CDS.2068 or (Cutibacterium_acnes_PA_12_1_L1__.RAST.CDS.2079 or Cutibacterium_acnes_PA_12_1_L1__.RAST.CDS.2080)

9. Transketolase, EC 2.2.1.1
   D-Erythrose 4-phosphate + D-xylulose 5-phosphate(2-) <=> D-Fructose 6-phosphate + Glyceraldehyde 3-phosphate  (cytosol)
   Genes: Cutibacterium_acnes_PA_12_1_L1__.RAST.CDS.2385

10. ATPSedoheptulose 7-phosphate 1-phosphotransferase, EC 2.7.1.11
   ATP + Sedoheptulose 7-phosphate => ADP + proton + Sedoheptulose 1,7-bisphosphate  (cytosol)
   Genes: Cutibacterium_acnes_PA_12_1_L1__.RAST.CDS.100

11. Ribose-5-Phosphate Isomerase, EC 5.3.1.6
   alpha-D-Ribose 5-phosphate <=> D-ribulose 5-phosphate(2-)  (cytosol)
   Genes: Cutibacterium_acnes_PA_12_1_L1__.RAST.CDS.2392 or Cutibacterium_acnes_PA_12_1_L1__.RAST.CDS.1667

12. Deoxyribokinase, EC 2.7.1.15
   ATP + 2-deoxy-D-ribose => 2-deoxy-D-ribose 5-phosphate(2-) + ADP + proton  (cytosol)
   Genes: Cutibacterium_acnes_PA_12_1_L1__.RAST.CDS.1256 or Cutibacterium_acnes_PA_12_1_L1__.RAST.CDS.21

13. beta-D-Glucose-6-phosphateNADP+ 1-oxoreductase, EC 1.1.1.49
   beta-D-glucose 6-phosphate + Nicotinamide adenine dinucleotide phosphate <=> 6-phospho-D-glucono-1,5-lactone + proton + Nicotinamide adenine dinucleotide phosphate - reduced  (cytosol)
   Genes: Cutibacterium_acnes_PA_12_1_L1__.RAST.CDS.1638

14. 6-Phosphogluconolactonase, EC 3.1.1.31
   6-phospho-D-glucono-1,5-lactone + Water => 6-Phospho-D-gluconate + proton  (cytosol)
   Genes: Cutibacterium_acnes_PA_12_1_L1__.RAST.CDS.1640

15. Phosphogluconate Dehydrogenase, EC 1.1.1.351, 1.1.1.44
   6-Phospho-D-gluconate + Nicotinamide adenine dinucleotide phosphate => Carbon dioxide + Nicotinamide adenine dinucleotide phosphate - reduced + D-ribulose 5-phosphate(2-)  (cytosol)
   Genes: Cutibacterium_acnes_PA_12_1_L1__.RAST.CDS.1673

16. phosphogluconate dehydrogenase, NAD-dependent
   6-Phospho-D-gluconate + Nicotinamide adenine dinucleotide => Carbon dioxide + Nicotinamide adenine dinucleotide - reduced + D-ribulose 5-phosphate(2-)  (cytosol)
   Genes: Cutibacterium_acnes_PA_12_1_L1__.RAST.CDS.1673

17. glucose 6-phosphate dehydrogenase
   D-Glucose 6-phosphate + Nicotinamide adenine dinucleotide phosphate => 6-phospho-D-glucono-1,5-lactone + proton + Nicotinamide adenine dinucleotide phosphate - reduced  (cytosol)
   Genes: Cutibacterium_acnes_PA_12_1_L1__.RAST.CDS.1638

18. Ribokinase, EC 2.7.1.15
   ATP + D-ribose => ADP + proton + alpha-D-Ribose 5-phosphate  (cytosol)
   Genes: Cutibacterium_acnes_PA_12_1_L1__.RAST.CDS.21 or Cutibacterium_acnes_PA_12_1_L1__.RAST.CDS.1256

19. Phosphoribosylpyrophosphate Synthetase, EC 2.7.6.1
   ATP + alpha-D-Ribose 5-phosphate <=> AMP + proton + 5-Phospho-alpha-D-ribose 1-diphosphate  (cytosol)
   Genes: Cutibacterium_acnes_PA_12_1_L1__.RAST.CDS.561

20. L-ribulokinase (L-ribulose), EC 2.7.1.16
   ATP + L-Ribulose => ADP + proton + L-Ribulose 5-phosphate  (cytosol)
   Genes: Cutibacterium_acnes_PA_12_1_L1__.RAST.CDS.2388 or Cutibacterium_acnes_PA_12_1_L1__.RAST.CDS.2389 or Cutibacterium_acnes_PA_12_1_L1__.RAST.CDS.2386

21. Xylulokinase, EC 2.7.1.17
   ATP + D-xylulose => ADP + proton + D-xylulose 5-phosphate(2-)  (cytosol)

Genes: Cutibacterium_acnes_PA_12_1_L1__.RAST.CDS.1256, Cutibacterium_acnes_PA_12_1_L1__.RAST.CDS.21, Cutibacterium_acnes_PA_12_1_L1__.RAST.CDS.1259, Cutibacterium_acnes_PA_12_1_L1__.RAST.CDS.2101, Cutibacterium_acnes_PA_12_1_L1__.RAST.CDS.391, Cutibacterium_acnes_PA_12_1_L1__.RAST.CDS.2068, Cutibacterium_acnes_PA_12_1_L1__.RAST.CDS.2079, Cutibacterium_acnes_PA_12_1_L1__.RAST.CDS.2080, Cutibacterium_acnes_PA_12_1_L1__.RAST.CDS.1638, Cutibacterium_acnes_PA_12_1_L1__.RAST.CDS.1673, Cutibacterium_acnes_PA_12_1_L1__.RAST.CDS.100, Cutibacterium_acnes_PA_12_1_L1__.RAST.CDS.1640, Cutibacterium_acnes_PA_12_1_L1__.RAST.CDS.561, Cutibacterium_acnes_PA_12_1_L1__.RAST.CDS.2388, Cutibacterium_acnes_PA_12_1_L1__.RAST.CDS.2389, Cutibacterium_acnes_PA_12_1_L1__.RAST.CDS.2386, Cutibacterium_acnes_PA_12_1_L1__.RAST.CDS.1243, Cutibacterium_acnes_PA_12_1_L1__.RAST.CDS.2392, Cutibacterium_acnes_PA_12_1_L1__.RAST.CDS.1667, Cutibacterium_acnes_PA_12_1_L1__.RAST.CDS.474, Cutibacterium_acnes_PA_12_1_L1__.RAST.CDS.2385